# Phenylalanine metabolism - Caldimonas brevitalea
KEGG pathway pbh00360
Organism: Caldimonas brevitalea (Prokaryotes > Bacteria > Betaproteobacteria > Caldimonas)
Derived from the reference map by orthology, which does not show that the pathway is active here.
Class: Metabolism > Amino acid metabolism

Reactions:
  2-(1,2-Epoxy-1,2-dihydrophenyl)acetyl-CoA <=> 2-Oxepin-2(3H)-ylideneacetyl-CoA (R09837, EC 5.3.3.18). Catalysed by 2-(1,2-epoxy-1,2-dihydrophenyl)acetyl-CoA isomerase: paaG (AAW51_0437).
  3-Oxo-5,6-dehydrosuberyl-CoA => 5-Carboxy-2-pentenoyl-CoA. 3-Oxo-5,6-dehydrosuberyl-CoA + CoA <=> 5-Carboxy-2-pentenoyl-CoA + Acetyl-CoA (R09839, EC 2.3.1.223). Catalysed by 2-(1,2-epoxy-1,2-dihydrophenyl)acetyl-CoA isomerase: paaG.
  5-Carboxy-2-pentenoyl-CoA => (3S)-3-Hydroxyadipyl-CoA. 5-Carboxy-2-pentenoyl-CoA + H2O <=> (3S)-3-Hydroxyadipyl-CoA (R06942, EC 4.2.1.17). Catalysed by enoyl-CoA hydratase: paaF (AAW51_4495).
  (3S)-3-Hydroxyadipyl-CoA => 3-Oxoadipyl-CoA. (3S)-3-Hydroxyadipyl-CoA + NAD+ <=> 3-Oxoadipyl-CoA + NADH + H+ (R06941, EC 1.1.1.157). Catalysed by 3-hydroxybutyryl-CoA dehydrogenase: paaH (AAW51_3860).
  Phenylpyruvate <=> L-Phenylalanine. L-Phenylalanine + 2-Oxoglutarate <=> Phenylpyruvate + L-Glutamate (R00694, EC 2.6.1.57, 2.6.1.9). Catalysed by histidinol-phosphate aminotransferase: hisC (AAW51_4655); aromatic-amino-acid transaminase: tyrB (AAW51_3237), tyrB (AAW51_5345).
  D-Phenylalanine => Phenylpyruvate. D-Phenylalanine + H2O + Quinone <=> Phenylpyruvate + Ammonia + Hydroquinone (R01374, EC 1.4.5.1). Catalysed by D-amino-acid dehydrogenase: dadA (AAW51_2307), dadA (AAW51_5470).
  Phenylpyruvate => 2-Hydroxyphenylacetate. Phenylpyruvate + Oxygen <=> 2-Hydroxyphenylacetate + CO2 (R01372, EC 1.13.11.27). Catalysed by 4-hydroxyphenylpyruvate dioxygenase: AAW51_4750.
  Phenylacetaldehyde <=> Phenylacetic acid. Phenylacetaldehyde + NAD+ + H2O <=> Phenylacetic acid + NADH + H+ (R02536, EC 1.2.1.39). Catalysed by phenylacetaldehyde dehydrogenase: feaB (AAW51_3569).
  D-Phenylalanine <=> Phenylpyruvate. D-Phenylalanine + 2-Oxoglutarate <=> Phenylpyruvate + D-Glutamate (R01582, EC 2.6.1.21). Catalysed by D-alanine transaminase: dat (AAW51_0912).
  L-Phenylalanine => L-Tyrosine. Tetrahydrobiopterin + L-Phenylalanine + Oxygen <=> Dihydrobiopterin + L-Tyrosine + H2O (R01795, EC 1.14.16.1). Catalysed by phenylalanine-4-hydroxylase: phhA (AAW51_4751).
